Central Metabolism in Streptomyces specialis type strain GW41 1564
Subsystem of EMBL GEMs Streptomyces specialis type strain GW41 1564, a genome-scale metabolic model of Streptomyces specialis type strain GW41 1564. It holds 7 reactions and 11 genes.
The model file names no subsystems; reactions are grouped by the subsystem or pathway that their identifiers have in BiGG, VMH, KEGG or MetaCyc, so a group may be only a fragment of its pathway.

1. Glycerol-3-phosphate dehydrogenase (FAD), EC 1.1.99.5
   Flavin adenine dinucleotide oxidized + Glycerol 3-phosphate => Dihydroxyacetone phosphate + Flavin adenine dinucleotide reduced  (cytosol)
   Genes: WP_059008737.1

2. Gamma-hydroxybutyrate dehydrogenase (NADPH), EC 1.1.1.-, 1.1.1.
   H+ + Nicotinamide adenine dinucleotide phosphate - reduced + Succinic semialdehyde <=> Gamma-hydroxybutyrate + Nicotinamide adenine dinucleotide phosphate  (cytosol)
   Genes: WP_059010502.1

3. Isobutyryl-CoA mutase, EC 5.4.99.13
   Butanoyl-CoA <=> Isobutyryl-CoA  (cytosol)
   Genes: WP_059012988.1 and WP_059013036.1

4. Inositol 2-dehydrogenase, EC 1.1.1.18
   Myo-Inositol + Nicotinamide adenine dinucleotide => H+ + Nicotinamide adenine dinucleotide - reduced + 2-Inosose  (cytosol)
   Genes: WP_059013301.1

5. 3-oxoacid CoA-transferase (Succinyl-CoA: acetoacetate), EC 2.8.3.5
   Acetoacetate + Succinyl-CoA => Acetoacetyl-CoA + Succinate  (cytosol)
   Genes: WP_059007546.1 and WP_059007547.1

6. Fumarate reductase / succinate dehydrogenase (irreversible) (periplasmic, membrane potential dissipating)
   Menaquinone 8 [cytosol] + Succinate [cytosol] + 2 H+ [periplasm] => Fumarate [cytosol] + 2 H+ [cytosol] + Menaquinol 8 [cytosol]
   Genes: WP_059009156.1 and WP_059009157.1 and WP_059009651.1

7. Pyruvate,phosphate dikinase., EC 2.7.9.1
   ATP + Phosphate + Pyruvate => AMP + H+ + Phosphoenolpyruvate + Diphosphate  (cytosol)
   Genes: WP_059013674.1

Genes: WP_059009156.1, WP_059009157.1, WP_059009651.1, WP_059008737.1, WP_059010502.1, WP_059012988.1, WP_059013036.1, WP_059013301.1, WP_059007546.1, WP_059007547.1, WP_059013674.1